L-isoleucine biosynthesis in Pseudomonas nabeulensis

Class: Amino-acid biosynthesis. Proteins placed by automatic annotation (unreviewed entries).

Sub-pathway: 2-oxobutanoate from L-threonine
Step 1 of 1: threonine ammonia-lyase (EC 4.3.1.19). Genes: ilvA (DYL61_13990, A0A4Z0B2X6)
  L-threonine = 2-oxobutanoate + NH4(+) [RHEA:22108]

Sub-pathway: L-isoleucine from 2-oxobutanoate
Step 1 of 4: acetolactate synthase (EC 2.2.1.6). Genes: DYL61_25445 (A0A4Z0AM88), DYL61_25440 (A0A4Z0AND3)
  2 pyruvate + H(+) = (2S)-2-acetolactate + CO2 [RHEA:25249]
Step 2 of 4: ketol-acid reductoisomerase (NADP(+)) (EC 1.1.1.86); ketol-acid reductoisomerase [NAD(P)(+)] (EC 1.1.1.383). Genes: ilvC (DYL61_25450, A0A4Z0ANB8)
  (2R)-2,3-dihydroxy-3-methylbutanoate + NADP(+) = (2S)-2-acetolactate + NADPH + H(+) [RHEA:22068]
  (2R,3R)-2,3-dihydroxy-3-methylpentanoate + NADP(+) = (S)-2-ethyl-2-hydroxy-3-oxobutanoate + NADPH + H(+) [RHEA:13493]
Step 3 of 4: dihydroxy-acid dehydratase (EC 4.2.1.9). Genes: ilvD (DYL61_14110, A0A4Z0B3X3)
  (2R)-2,3-dihydroxy-3-methylbutanoate = 3-methyl-2-oxobutanoate + H2O [RHEA:24809]
  (2R,3R)-2,3-dihydroxy-3-methylpentanoate = (S)-3-methyl-2-oxopentanoate + H2O [RHEA:27694]
Step 4 of 4: branched-chain-amino-acid transaminase (EC 2.6.1.42). Genes: DYL61_12945 (A0A4Z0B3V2)
  L-leucine + 2-oxoglutarate = 4-methyl-2-oxopentanoate + L-glutamate [RHEA:18321]
  L-valine + 2-oxoglutarate = 3-methyl-2-oxobutanoate + L-glutamate [RHEA:24813]
  L-isoleucine + 2-oxoglutarate = (S)-3-methyl-2-oxopentanoate + L-glutamate [RHEA:24801]
